Pathway: Nucleotide excision repair - Ancylobacter polymorphus
KEGG pathway apol03420
Organism: Ancylobacter polymorphus (Prokaryotes > Bacteria > Alphaproteobacteria > Ancylobacter)
Projected from a reference pathway through KEGG orthologs, so not all of it need apply to this organism.
Class: Genetic Information Processing > Replication and repair

## Genes
  mfd (K9D25_16060): transcription-repair coupling factor [K03723; EC 5.6.2.4]
  uvrA (K9D25_16165): excinuclease ABC subunit UvrA [K03701]
  uvrB (K9D25_12840): excinuclease ABC subunit UvrB [K03702]
  uvrC (K9D25_12740): excinuclease ABC subunit UvrC [K03703]
  K9D25_09320: UvrD-helicase domain-containing protein [K03657; EC 5.6.2.4]
  K9D25_12995: ATP-dependent helicase [K03657; EC 5.6.2.4]
  K9D25_23545: ATP-dependent helicase [K03657; EC 5.6.2.4]
  polA (K9D25_05470): DNA polymerase I [K02335; EC 2.7.7.7]
  ligA (K9D25_09290): NAD-dependent DNA ligase LigA [K01972; EC 6.5.1.2]
